# Neuroactive ligand-receptor interaction - Lutra lutra (Eurasian river otter)
KEGG pathway llv04080
Organism: Lutra lutra (Eurasian river otter) (Eukaryotes > Animals > Mammals > Carnivora)
Projected from a reference pathway through KEGG orthologs, so not all of it need apply to this organism.
Class: Environmental Information Processing > Signaling molecules and interaction

Interactions and regulation (reference wiring, genes placed by orthology)
* Key: -> activation, -| inhibition, => induced expression, =| repressed expression, --- binding, -+- dissociation, ..> indirect effect, -/- lost interaction, ... state change.
* Acetylcholine -> CHRM1 group (CHRM1, CHRM2, CHRM3, CHRM4, CHRM5)
* L-Adrenaline/L-Noradrenaline -> ADRA1A group (ADRA1A, ADRA1B, ADRA1D, ADRA2A, ADRA2B, ADRA2C, ADRB1, ADRB2, ADRB3)
* Dopamine -> DRD1 group (DRD1, DRD2, DRD3, DRD4, DRD5)
* GHRL -> GHSR
* KISS1 -> KISS1R
* POMC -> MC2R/MC3R/MC4R
* PRSS2 group (PRSS2, F2, PLG, GZMA, 125080798 [PRSS1_2_3], 125080808 [PRSS1_2_3], 125104802 [CTSG]) -> F2R group (F2R, F2RL1, F2RL2, F2RL3)
* UTS2/UTS2B -> UTS2R
* AVP -> AVPR1A/AVPR1B/AVPR2
* Anandamide/2-Arachidonoylglycerol -> CNR1/CNR2
* 2-Acetyl-1-alkyl-sn-glycero-3-phosphocholine -> PTAFR
* ADM group (ADM, IAPP, 125079009 [CALC], 125079314 [CALC]) -> CALCR/CALCRL
* CRH/UCN -> CRHR1/CRHR2
* Calcitonin -> CALCR/CALCRL
* SLURP1 group (SLURP1, SLURP2, LYPD6, LYPD6B, LYNX1) -> CHRNA1 group (CHRNA1, CHRNA2, CHRNA3, CHRNA4, CHRNA5, CHRNA6, CHRNA7, CHRNA9, CHRNA10, CHRNB1, CHRNB2, CHRNB3, CHRNB4, CHRND, CHRNE, CHRNG)
* N-Acetylaspartylglutamate -> GRIN1 group (GRIN1, GRIN2A, GRIN2B, GRIN2C, GRIN2D, GRIN3A, GRIN3B)
* 4-Aminobutanoate -> GABRA2 group (GABRA2, GABRA1, GABRA5, GABRB3, GABRD, GABRE, GABRP, GABRQ)
* Acetylcholine -> CHRNA1 group
* Serotonin -> HTR1E group (HTR1E, HTR2C, HTR2B, HTR2A, HTR4, HTR5A, HTR6, HTR7, 125095283 [HTR5])
* Histamine -> HRH1 group (HRH1, HRH2, HRH3, HRH4)
* MLN -> MLNR
* NMU/NMS -> NMUR1/NMUR2
* NPFF/NPVF -> NPFFR1/NPFFR2
* PRLH -> PRLHR
* PMCH -> MCHR1/MCHR2
* GNRH1/125108513 [GNRH] -> GNRHR/125097114 [GNRHR]
* TRH -> TRHR/125109904 [TRHR]
* GIP -> GIPR
* GCG -> GCGR
* GCG -> GLP1R/GLP2R
* ATP/UTP/ADP -> P2RX1 group (P2RX1, P2RX2, P2RX3, P2RX4, P2RX5, P2RX7, P2RX6)
* L-Glutamate -> GRIA1 group (GRIA1, GRIA2, GRIA3, GRIA4, GRIK1, GRIK2, GRIK3, GRIK4, GRIK5, GRID1, GRID2, GRIN1, GRIN2A, GRIN2B, GRIN2C, GRIN2D, GRIN3A, GRIN3B)
* L-Aspartate -> GRIA1 group
* L-Cysteate -> GRIA1 group
* L-Homocysteic acid -> GRIA1 group
* APELA -> APLNR
* AGT -> AGTR1/AGTR2
* APLN -> APLNR
* NPY/PYY/PPY -> NPY1R group (NPY1R, NPY2R, NPY5R, GPR83, 125085277 [NPY4R])
* NPB -> NPBWR1
* FSHB/CGA -> FSHR
* LHB/CGA -> LHCGR
* TSHB/CGA -> TSHR
* GPHA2/GPHB5 -> TSHR
* Melatonin -> MTNR1A/MTNR1B/GPR50
* 1-Acyl-sn-glycerol 3-phosphate -> LPAR1/LPAR2/LPAR3
* GHRH -> GHRHR
* PTH/PTH2 -> PTH1R/PTH2R
* ADCYAP1 -> ADCYAP1R1
* Glycine -> GLRA1 group (GLRA1, GLRA2, GLRA3, GLRB)
* beta-Alanine -> GLRA1 group
* Taurine -> GLRA1 group
* N-Arachidonyldopamine -> TRPV1
* NMB/GRP -> NMBR/GRPR/BRS3
* KNG1 -> BDKRB1/BDKRB2
* C3 -> C3AR1
* Bombesin -> NMBR/GRPR/BRS3
* NTS -> NTSR1/NTSR2
* POMC/PENK/PDYN -> OPRD1 group (OPRD1, OPRK1, OPRM1, OPRL1)
* Morphine -> OPRD1 group
* Endomorphin-1/Endomorphin-2 -> OPRD1 group
* Prostaglandin D2 -> PTGDR
* Prostaglandin E2 -> PTGER1 group (PTGER1, PTGER2, PTGER3, PTGER4)
* Sphingosine 1-phosphate/Sphinganine 1-phosphate -> S1PR1 group (S1PR1, S1PR3, S1PR2, S1PR4, S1PR5)
* Leukotriene B4 -> LTB4R/LTB4R2
* SCT -> SCTR
* VIP -> VIPR1
* N-Oleoyldopamine -> TRPV1
* Anandamide -> TRPV1
* Porphyrin -> TSPO2/TSPO
* Palmitoylethanolamide -> TRPV1
* C5 -> C5AR1
* CCK -> CCKAR/CCKBR
* Lipoxin A4 -> FPR2
* OXT -> OXTR
* SST/CORT -> SSTR1 group (SSTR1, SSTR2, SSTR3, SSTR4, SSTR5)
* HCRT -> HCRTR1/HCRTR2
* Prostaglandin F2alpha -> PTGFR
* Prostaglandin I2 -> PTGIR
* Thromboxane A2 -> TBXA2R
* AGT -> MAS1
* RLN3/INSL3 -> RXFP1/RXFP2/RXFP3
* L-Glutamate/L-Aspartate/L-Cysteate -> GRM1 group (GRM1, GRM2, GRM3, GRM4, GRM5, GRM6, GRM7, GRM8)
* 125088118 [GH] -> GHR
* Cortisol -> NR3C1
* Triiodothyronine/Thyroxine -> THRA/THRB
* EDN1/EDN2/EDN3 -> EDNRA/EDNRB
* GAL -> GALR1/GALR2/GALR3
* SPX -> GALR1/GALR2/GALR3
* TAC1/TAC4 -> TACR1
* TAC1 -> TACR2
* TAC3 -> TACR3
* Adenosine -> ADORA1 group (ADORA1, ADORA2A, ADORA2B, ADORA3)
* ATP/UTP/ADP -> P2RY2 group (P2RY2, P2RY1, P2RY4, P2RY6, LPAR6, GPR35, P2RY14, P2RY8, P2RY13, 125085025 [P2RY11])
* Leukotriene C4/Leukotriene D4/Leukotriene E4 -> CYSLTR1/CYSLTR2
* 4-Aminobutanoate -> GABBR2/GABBR1/GPR156
* LEP -> LEPR
* PRL -> PRLR
* Progesterone -> PGRMC1/PGRMC2
* Progesterone -> PAQR9
* Progesterone -> PGRMC1/PGRMC2

Genes
* PRSS2 (125080659): anionic trypsin [K01312; EC 3.4.21.4]
* 125080798: serine protease 1 [K01312; EC 3.4.21.4]
* 125080808: serine protease 1-like [K01312; EC 3.4.21.4]
* F2 (125078525): prothrombin [K01313; EC 3.4.21.5]
* PLG (125102241): plasminogen [K01315; EC 3.4.21.7]
* 125104802: cathepsin G-like [K01319; EC 3.4.21.20]
* GZMA (125101038): granzyme A-like [K01352; EC 3.4.21.78]
* KNG1 (125101886): kininogen-2-like isoform X1 [K03898]
* F2R (125100525): coagulation factor II (thrombin) receptor [K03914]
* BDKRB1 (125105617): bradykinin receptor B1 [K03915]
* BDKRB2 (125105616): bradykinin receptor B2 [K03916]
* C3 (125086252): complement C3-like isoform X1 [K03990]
* C5 (125083237): complement component 5 [K03994]
* C3AR1 (125106704): C3a anaphylatoxin chemotactic receptor [K04009]
* C5AR1 (125089890): C5a anaphylatoxin chemotactic receptor 1-like [K04010]
* CHRM1 (125079089): muscarinic acetylcholine receptor M1 [K04129]
* CHRM2 (125081169): muscarinic acetylcholine receptor M2 [K04130]
* CHRM3 (125085095): muscarinic acetylcholine receptor M3 [K04131]
* CHRM4 (125078317): muscarinic acetylcholine receptor M4 [K04132]
* CHRM5 (125105102): muscarinic acetylcholine receptor M5 [K04133]
* ADRA1A (125092982): alpha-1A adrenergic receptor isoform X1 [K04135]
* ADRA1B (125100991): adrenergic receptor alpha-1B [K04136]
* ADRA1D (125109630): adrenergic receptor alpha-1D [K04137]
* ADRA2A (125085114): adrenergic receptor alpha-2A [K04138]
* ADRA2B (125109690): adrenergic receptor alpha-2B [K04139]
* ADRA2C (125093497): adrenergic receptor alpha-2C [K04140]
* ADRB1 (125084967): adrenergic receptor beta-1 [K04141]
* ADRB2 (125100281): adrenergic receptor beta-2 [K04142]
* ADRB3 (125092748): adrenergic receptor beta-3 [K04143]
* DRD1 (125099956): D(1A) dopamine receptor isoform X1 [K04144]
* DRD2 (125080012): D(2) dopamine receptor isoform X1 [K04145]
* DRD3 (125078618): dopamine receptor D3 [K04146]
* DRD4 (125078588): dopamine receptor D4 [K04147]
* HRH1 (125108589): histamine receptor H1 [K04149]
* HRH2 (125100239): histamine receptor H2 [K04150]
* HRH3 (125109969): histamine receptor H3 [K04151]
* HRH4 (125082049): histamine receptor H4 [K04152]
* HTR1E (125102498): 5-hydroxytryptamine receptor 1E [K04153]
* HTR2C (125092268): 5-hydroxytryptamine receptor 2C [K04157]
* HTR2B (125095188): 5-hydroxytryptamine receptor 2B isoform X1 [K04157]
* HTR2A (125096435): 5-hydroxytryptamine receptor 2A isoform X1 [K04157]
* HTR4 (125100907): 5-hydroxytryptamine receptor 4 [K04160]
* HTR5A (125081407): 5-hydroxytryptamine receptor 5 [K04161]
* 125095283: 5-hydroxytryptamine receptor 5 [K04161]
* HTR6 (125097731): 5-hydroxytryptamine receptor 6 [K04162]
* HTR7 (125085177): 5-hydroxytryptamine receptor 7 [K04163]
* AGTR1 (125098485): type-1 angiotensin II receptor [K04166]
* AGTR2 (125091896): angiotensin II receptor type 2 [K04167]
* NMBR (125102790): neuromedin B receptor [K04168]
* GRPR (125092265): gastrin-releasing peptide receptor [K04169]
* BRS3 (125092376): bombesin receptor subtype-3 [K04170]
* FPR2 (125088896): formyl peptide receptor-like [K04173]
* APLNR (125079520): apelin receptor [K04174]
* CCKAR (125093606): cholecystokinin A receptor [K04194]
* CCKBR (125078494): cholecystokinin B receptor [K04195]
* EDNRA (125093020): endothelin receptor type A [K04197]
* EDNRB (125094725): endothelin receptor type B [K04198]
* MC2R (125082654): melanocortin 2 receptor [K04200]
* MC3R (125109375): melanocortin 3 receptor [K04201]
* MC4R (125082279): melanocortin 4 receptor [K04202]
* NPY1R (125093080): neuropeptide Y receptor type 1 [K04204]
* NPY2R (125093113): neuropeptide Y receptor type 2 [K04205]
* 125085277: neuropeptide Y receptor type 4 [K04206]
* NPY5R (125093079): neuropeptide Y receptor type 5 [K04207]
* GPR83 (125079995): G protein-coupled receptor 83 [K04210]
* NTSR1 (125109038): neurotensin receptor 1 [K04211]
* NTSR2 (125109187): neurotensin receptor 2 [K04212]
* OPRD1 (125098879): delta-type opioid receptor [K04213]
* OPRK1 (125099121): kappa-type opioid receptor [K04214]
* OPRM1 (125102176): mu-type opioid receptor [K04215]
* OPRL1 (125109132): nociceptin receptor [K04216]
* SSTR1 (125105532): somatostatin receptor 1 [K04217]
* SSTR2 (125086822): somatostatin receptor 2 [K04218]
* SSTR3 (125107575): somatostatin receptor 3 [K04219]
* SSTR4 (125109433): somatostatin receptor 4 [K04220]
* SSTR5 (125090816): somatostatin receptor 5 [K04221]
* TACR1 (125108956): tachykinin receptor 1 [K04222]
* TACR2 (125084284): tachykinin receptor 2 [K04223]
* TACR3 (125093239): tachykinin receptor 3 [K04224]
* AVPR1A (125107742): arginine vasopressin receptor 1A [K04226]
* AVPR1B (125085584): arginine vasopressin receptor 1B [K04227]
* AVPR2 (125091315): arginine vasopressin receptor 2 [K04228]
* OXTR (125109258): oxytocin receptor [K04229]
* GALR1 (125082504): galanin receptor 1 [K04230]
* GALR2 (125087411): galanin receptor 2 [K04231]
* GALR3 (125106300): galanin receptor 3 [K04232]
* F2RL1 (125100927): coagulation factor II (thrombin) receptor-like 1 [K04234]
* F2RL2 (125099951): coagulation factor II (thrombin) receptor-like 2 [K04235]
* F2RL3 (125091296): coagulation factor II (thrombin) receptor-like 3 [K04236]
* HCRTR1 (125098412): hypocretin (orexin) receptor 1 [K04238]
* HCRTR2 (125102480): hypocretin (orexin) receptor 2 [K04239]
* NPFFR1 (125085300): neuropeptide FF receptor 1 [K04240]
* UTS2R (125086628): urotensin 2 receptor [K04241]
* FSHR (125108913): LOW QUALITY PROTEIN: follicle-stimulating hormone receptor-like [K04247]
* LHCGR (125108531): lutropin-choriogonadotropic hormone receptor isoform X1 [K04248]
* TSHR (125105218): thyrotropin receptor [K04249]
* PTGER1 (125083484): prostaglandin E receptor 1 [K04258]
* PTGER2 (125105352): prostaglandin E receptor 2 [K04259]
* PTGER3 (125098215): prostaglandin E receptor 3 [K04260]
* PTGER4 (125099935): prostaglandin E receptor 4 [K04261]
* PTGFR (125099024): prostaglandin F receptor [K04262]
* PTGIR (125089888): prostacyclin receptor [K04263]
* TBXA2R (125086825): thromboxane A2 receptor [K04264]
* ADORA1 (125085965): adenosine receptor A1 [K04265]
* ADORA2A (125081839): adenosine receptor A2a isoform X1 [K04266]
* ADORA2B (125088138): adenosine receptor A2b [K04267]
* ADORA3 (125098781): adenosine receptor A3 [K04268]
* P2RY2 (125078628): P2Y purinoceptor 2 [K04269]
* P2RY1 (125099039): P2Y purinoceptor 1 [K04270]
* P2RY4 (125091967): P2Y purinoceptor 4 [K04271]
* P2RY6 (125079554): P2Y purinoceptor 6 [K04272]
* LPAR6 (125096422): lysophosphatidic acid receptor 6 [K04273]
* GPR35 (125095318): C-X-C chemokine receptor type 8 [K04276]
* CNR1 (125103199): cannabinoid receptor 1 [K04277]
* CNR2 (125098815): cannabinoid receptor 2 [K04278]
* PTAFR (125098931): platelet-activating factor receptor [K04279]
* GNRHR (125093773): gonadotropin-releasing hormone receptor [K04280]
* 125097114: gonadotropin-releasing hormone receptor [K04280]
* TRHR (125099284): thyrotropin-releasing hormone receptor [K04282]
* 125109904: thyrotropin-releasing hormone receptor [K04282]
* GHSR (125081654): growth hormone secretagogue receptor [K04284]
* MTNR1A (125094020): melatonin receptor type 1A [K04285]
* MTNR1B (125079694): melatonin receptor type 1B [K04286]
* GPR50 (125091880): G protein-coupled receptor 50 [K04287]
* S1PR1 (125098672): sphingosine 1-phosphate receptor 1 [K04288]
* LPAR1 (125083680): lysophosphatidic acid receptor 1 [K04289]
* S1PR3 (125083738): sphingosine 1-phosphate receptor 3 [K04290]
* LPAR2 (125081630): lysophosphatidic acid receptor 2 [K04291]
* S1PR2 (125084982): sphingosine 1-phosphate receptor 2 [K04292]
* S1PR4 (125087057): sphingosine 1-phosphate receptor 4 [K04293]
* LPAR3 (125098840): lysophosphatidic acid receptor 3 [K04294]
* S1PR5 (125084833): sphingosine 1-phosphate receptor 5 [K04295]
* LTB4R (125104491): leukotriene B4 receptor 1 [K04296]
* LTB4R2 (125104320): leukotriene B4 receptor 2 [K04297]
* P2RY14 (125098869): P2Y purinoceptor 14 [K04299]
* MAS1 (125102905): proto-oncogene Mas [K04303]
* RXFP1 (125093097): relaxin family peptide receptor 1 [K04306]
* RXFP2 (125095289): relaxin family peptide receptor 2 [K04307]
* PRLHR (125084290): prolactin releasing hormone receptor [K04314]
* MCHR1 (125106787): melanin-concentrating hormone receptor 1 [K04320]
* CYSLTR1 (125092410): cysteinyl leukotriene receptor 1 [K04322]
* CYSLTR2 (125096418): cysteinyl leukotriene receptor 2 [K04323]
* PTGDR (125105396): prostaglandin D2 receptor [K04332]
* CALCR (125081236): calcitonin receptor [K04576]
* CALCRL (125095050): calcitonin receptor-like [K04577]
* CRHR1 (125087989): corticotropin releasing hormone receptor 1 [K04578]
* CRHR2 (125081165): corticotropin releasing hormone receptor 2 [K04579]
* GIPR (125089654): gastric inhibitory polypeptide receptor [K04580]
* GLP1R (125102953): glucagon-like peptide 1 receptor [K04581]
* GLP2R (125088074): glucagon-like peptide 2 receptor [K04582]
* GCGR (125087906): glucagon receptor [K04583]
* GHRHR (125080956): growth hormone releasing hormone receptor [K04584]
* PTH1R (125081078): parathyroid hormone receptor 1 [K04585]
* PTH2R (125095243): parathyroid hormone receptor 2 [K04586]
* ADCYAP1R1 (125080955): pituitary adenylate cyclase-activating polypeptide type I receptor [K04587]
* SCTR (125095991): secretin receptor [K04588]
* VIPR1 (125105957): vasoactive intestinal peptide receptor 1 [K04589]
* GRM1 (125103220): metabotropic glutamate receptor 1 isoform X1 [K04603]
* GRM5 (125078918): metabotropic glutamate receptor 5 [K04604]
* GRM2 (125079374): metabotropic glutamate receptor 2 [K04605]
* GRM3 (125081223): metabotropic glutamate receptor 3 [K04606]
* GRM4 (125103170): metabotropic glutamate receptor 4 [K04607]
* GRM6 (125101005): metabotropic glutamate receptor 6 [K04608]
* GRM7 (125109286): metabotropic glutamate receptor 7 isoform X1 [K04609]
* GRM8 (125081285): metabotropic glutamate receptor 8 isoform X1 [K04610]
* GABBR2 (125083887): gamma-aminobutyric acid type B receptor [K04615]
* GABBR1 (125102131): gamma-aminobutyric acid type B receptor [K04615]
* GPR156 (125097865): gamma-aminobutyric acid type B receptor-like [K04617]
* CHRNA1 (125095758): nicotinic acetylcholine receptor alpha-1 [K04803]
* CHRNA2 (125092974): nicotinic acetylcholine receptor alpha-2 [K04804]
* CHRNA3 (125104956): nicotinic acetylcholine receptor alpha-3 [K04805]
* CHRNA4 (125110003): nicotinic acetylcholine receptor alpha-4 [K04806]
* CHRNA5 (125104957): nicotinic acetylcholine receptor alpha-5 [K04807]
* CHRNA6 (125092804): nicotinic acetylcholine receptor alpha-6 [K04808]
* CHRNA7 (125105622): nicotinic acetylcholine receptor alpha-7 [K04809]
* CHRNA9 (125094356): nicotinic acetylcholine receptor alpha-9 [K04810]
* CHRNA10 (125079567): nicotinic acetylcholine receptor alpha-10 [K04811]
* CHRNB1 (125087198): nicotinic acetylcholine receptor beta-1 [K04812]
* CHRNB2 (125086093): nicotinic acetylcholine receptor beta-2 [K04813]
* CHRNB3 (125094029): nicotinic acetylcholine receptor beta-3 [K04814]
* CHRNB4 (125105516): nicotinic acetylcholine receptor beta-4 [K04815]
* CHRND (125095214): nicotinic acetylcholine receptor delta [K04816]
* CHRNE (125087159): nicotinic acetylcholine receptor epsilon [K04817]
* CHRNG (125095213): nicotinic acetylcholine receptor gamma [K04818]
* NMUR1 (125096123): neuromedin U receptor 1 [K05052]
* NMUR2 (125100941): neuromedin U receptor 2 [K05053]
* MCHR2 (125103242): melanin-concentrating hormone receptor 2 [K05054]
* LEPR (125097207): leptin receptor isoform X1 [K05062]
* GHR (125100950): growth hormone receptor [K05080]
* PRLR (125100357): prolactin receptor [K05081]
* GABRA2 (125093690): gamma-aminobutyric acid receptor subunit alpha-2 isoform X1 [K05175]
* GABRA1 (125100736): gamma-aminobutyric acid receptor subunit alpha-1 [K05175]
* GABRA5 (125105607): gamma-aminobutyric acid receptor subunit alpha-5 [K05175]
* GABRB3 (125105549): gamma-aminobutyric acid receptor subunit beta-3 [K05181]
* GABRD (125097028): gamma-aminobutyric acid receptor subunit delta [K05184]
* GABRE (125091885): gamma-aminobutyric acid receptor subunit epsilon [K05185]
* GABRP (125101320): gamma-aminobutyric acid receptor subunit pi [K05189]
* GABRQ (125091884): gamma-aminobutyric acid receptor subunit theta [K05192]
* GLRA1 (125099693): glycine receptor subunit alpha-1 isoform X1 [K05193]
* GLRA2 (125091615): glycine receptor alpha-2 [K05194]
* GLRA3 (125092921): glycine receptor alpha-3 [K05195]
* GLRB (125093105): glycine receptor subunit beta [K05196]
* GRIA1 (125100568): glutamate receptor 1 isoform X1 [K05197]
* GRIA2 (125093104): glutamate receptor 2 isoform X1 [K05198]
* GRIA3 (125092047): glutamate receptor 3 [K05199]
* GRIA4 (125078340): glutamate receptor 4 isoform X1 [K05200]
* GRIK1 (125095159): glutamate receptor, ionotropic kainate 1 [K05201]
* GRIK2 (125103034): glutamate receptor, ionotropic kainate 2 [K05202]
* GRIK3 (125099002): glutamate receptor, ionotropic kainate 3 [K05203]
* GRIK4 (125079631): glutamate receptor, ionotropic kainate 4 [K05204]
* GRIK5 (125089236): glutamate receptor, ionotropic kainate 5 [K05205]
* GRID1 (125085182): glutamate receptor delta-1 subunit [K05206]
* GRID2 (125093182): glutamate receptor delta-2 subunit [K05207]
* GRIN1 (125083753): glutamate receptor ionotropic, NMDA 1 [K05208]
* GRIN2A (125090978): glutamate receptor ionotropic, NMDA 2A [K05209]
* GRIN2B (125107946): glutamate receptor ionotropic, NMDA 2B [K05210]
* GRIN2C (125088031): glutamate receptor ionotropic, NMDA 2C [K05211]
* GRIN2D (125089770): glutamate receptor ionotropic, NMDA 2D [K05212]
* GRIN3A (125083499): glutamate receptor ionotropic, NMDA 3A [K05213]
* GRIN3B (125087274): glutamate receptor ionotropic, NMDA 3B [K05214]
* P2RX1 (125086969): P2X purinoceptor 1 [K05215]
* P2RX2 (125082130): P2X purinoceptor 2 [K05216]
* P2RX3 (125080042): P2X purinoceptor 3 [K05217]
* P2RX4 (125081680): P2X purinoceptor 4 [K05218]
* P2RX5 (125086964): P2X purinoceptor 5 [K05219]
* P2RX7 (125081679): P2X purinoceptor 7-like [K05220]
* P2RX6 (125081977): P2X purinoceptor 6 [K05221]
* TRPV1 (125086960): transient receptor potential cation channel subfamily V member 1 [K05222]
* NMB (125105015): neuromedin B [K05223]
* GRP (125082307): gastrin-releasing peptide [K05224]
* APLN (125092291): apelin [K05225]
* CCK (125105990): cholecystokinin [K05226]
* EDN3 (125109378): endothelin-3 [K05227]
* POMC (125109273): proopiomelanocortin [K05228]
* PMCH (125107004): pro-melanin-concentrating hormone [K05229]
* NPY (125080984): pro-neuropeptide Y [K05232]
* PYY (125087646): peptide YY [K05233]
* PPY (125088062): pancreatic polypeptide [K05234]
* NTS (125107121): neurotensin [K05235]
* SST (125082311): somatostatin [K05237]
* CORT (125096815): cortistatin [K05238]
* TAC1 (125081439): tachykinin 1 [K05239]
* TAC3 (125107333): tachykinin 3 [K05240]
* TAC4 (125088188): tachykinin 4 [K05241]
* AVP (125109087): arginine vasopressin [K05242]
* OXT (125109240): oxytocin-neurophysin 1 [K05243]
* GAL (125079039): galanin [K05244]
* HCRT (125086667): hypocretin (orexin) neuropeptide [K05246]
* NPFF (125106032): neuropeptide FF-amide peptide [K05247]
* UTS2 (125097429): urotensin 2 [K05248]
* NMU (125093739): neuromedin U [K05249]
* FSHB (125080146): follitropin subunit beta [K05250]
* TSHB (125099052): thyrotropin subunit beta [K05251]
* GNRH1 (125092896): gonadotropin-releasing hormone [K05252]
* 125108513: gonadotropin-releasing hormone [K05252]
* TRH (125087599): thyrotropin-releasing hormone [K05253]
* GHRL (125108693): ghrelin [K05254]
* CRH (125098190): corticotropin-releasing hormone [K05256]
* GIP (125087633): gastric inhibitory polypeptide [K05258]
* GCG (125095827): glucagon [K05259]
* GHRH (125109538): growth hormone-releasing hormone [K05260]
* PTH (125110318): parathyroid hormone [K05261]
* ADCYAP1 (125082186): pituitary adenylate cyclase-activating polypeptide [K05262]
* SCT (125079538): secretin [K05263]
* VIP (125102634): vasoactive intestinal peptide [K05264]
* MLN (125102338): motilin [K05265]
* MLNR (125095248): motilin receptor [K05266]
* NPB (125088154): preproneuropeptide B [K05267]
* NPBWR1 (125098228): neuropeptides B/W receptor 1 [K05268]
* PRLH (125094887): prolactin-releasing peptide [K05269]
* LEP (125081429): leptin [K05424]
* 125088118: growth hormone [K05438]
* PRL (125103145): prolactin [K05439]
* THRA (125088174): thyroid hormone receptor alpha [K05547]
* TSPO2 (125102617): translocator protein 2-like [K05770]
* TSPO (125106487): translocator protein-like [K05770]
* NR3C1 (125099771): glucocorticoid receptor isoform X1 [K05771]
* DRD5 (125094319): dopamine receptor D5 [K05840]
* IAPP (125107285): islet amyloid polypeptide [K08039]
* THRB (125105069): thyroid hormone receptor beta isoform X1 [K08362]
* KISS1R (125087372): KISS1 receptor [K08374]
* NPFFR2 (125094196): neuropeptide FF receptor 2 [K08375]
* NPSR1 (125080913): neuropeptide S receptor [K08376]
* P2RY8 (125091650): P2Y purinoceptor 8 [K08386]
* 125085025: P2Y purinoceptor 11 [K08387]
* P2RY13 (125098910): P2Y purinoceptor 13 [K08388]
* RXFP3 (125099997): relaxin family peptide receptor 3 [K08397]
* LHB (125089666): lutropin subunit beta [K08521]
* CGA (125103297): glycoprotein hormones alpha chain [K08522]
* AGT (125085161): angiotensinogen [K09821]
* 125079009: calcitonin receptor-stimulating peptide 2-like [K12332]
* 125079314: calcitonin gene-related peptide 1 [K12332]
* ADM (125080025): adrenomedullin [K12333]
* PDYN (125108751): proenkephalin-B-like isoform X1 [K15840]
* EDN1 (125103180): endothelin-1 [K16366]
* EDN2 (125098165): endothelin-2 [K16367]
* PGRMC1 (125091999): membrane-associated progesterone receptor component 1 [K17278]
* PGRMC2 (125093382): membrane-associated progesterone receptor component 2 [K17278]
* PENK (125099169): proenkephalin-A [K18832]
* INSL3 (125091228): insulin-like 3 [K21999]
* RLN3 (125083643): relaxin 3 [K22000]
* KISS1 (125086337): metastasis-suppressor KiSS-1 [K23140]
* UCN (125108676): urocortin [K23142]
* PTH2 (125088814): tuberoinfundibular peptide of 39 residues [K23143]
* SLURP1 (125096869): secreted Ly-6/uPAR-related protein 1 [K23681]
* SLURP2 (125096868): secreted Ly-6/uPAR-related protein 2 [K23682]
* UTS2B (125101574): urotensin-2B [K24267]
* APELA (125094236): apelin receptor early endogenous ligand [K25355]
* LYPD6 (125096125): Ly-6/uPAR domain-containing protein 6 [K25367]
* LYPD6B (125096372): Ly-6/uPAR domain-containing protein 6B [K25368]
* LYNX1 (125096871): Ly-6/neurotoxin-like protein 1 [K25369]
* GPHA2 (125078769): glycoprotein hormone alpha-2 [K25483]
* GPHB5 (125104822): glycoprotein hormone beta-5 [K25484]
* NMS (125108713): neuromedin S [K25690]
* NPVF (125080890): pro-FMRFamide-related neuropeptide VF [K25692]
* SPX (125107273): spexin [K25694]
* PAQR9 (125098304): membrane progestin receptor epsilon [K26170]
* OGFR (125108390): opioid growth factor receptor-like isoform X1 [K27951]
